One subsystem of YL32 (AGStecher/OMM12-Resource), a genome-scale metabolic model of Enterocloster clostridioformis: 15 reactions and 2 genes.

reaction | equation | compartment | EC | gene rule | PMID
ATP:2'-deoxy-5-hydroxymethylcytidine-5'-diphosphate phosphotransferase | ATP + 2'-Deoxy-5-hydroxymethylcytidine-5'-diphosphate <=> ADP + 2'-Deoxy-5-hydroxymethylcytidine-5'-triphosphate | cytosol | 2.7.4.6 | QQR02996_1 | -
ATP:UDP phosphotransferase | ATP + UDP <=> ADP + UTP | cytosol | 2.7.4.6 | QQR02996_1 | -
ATP:GDP phosphotransferase | ATP + GDP <=> ADP + GTP | cytosol | 2.7.4.6 | QQR02996_1 | -
ATP:nucleoside-diphosphate phosphotransferase | ATP + NDP <=> ADP + NTP | cytosol | 2.7.4.6 | QQR02996_1 | -
ATP:CDP phosphotransferase | ATP + CDP <=> ADP + CTP | cytosol | 2.7.4.6 | QQR02996_1 | -
ATP:IDP phosphotransferase | ATP + IDP <=> ADP + ITP | cytosol | 2.7.4.6 | QQR02996_1 | -
ATP:dAMP phosphotransferase | H+ + ATP + dAMP <=> ADP + dADP | cytosol | 2.7.4.3 | QQR02996_1 | -
ATP:dADP phosphotransferase | ATP + dADP <=> ADP + dATP | cytosol | 2.7.4.6 | QQR02996_1 | -
ATP:(d)GMP phosphotransferase | H+ + ATP + dGMP <=> ADP + dGDP | cytosol | 2.7.4.8 | QQR00878_1 | -
ATP:dGDP phosphotransferase | ATP + dGDP <=> ADP + dGTP | cytosol | 2.7.4.6 | QQR02996_1 | -
ATP:dTMP phosphotransferase | H+ + ATP + dTMP <=> ADP + dTDP | cytosol | 2.7.4.12, 2.7.4.13, 2.7.4.9 | - | -
ATP:dTDP phosphotransferase | ATP + dTDP <=> ADP + TTP | cytosol | 2.7.4.6 | QQR02996_1 | -
ATP:dCDP phosphotransferase | ATP + dCDP <=> ADP + dCTP | cytosol | 2.7.4.6 | QQR02996_1 | -
ATP:dUDP phosphotransferase | ATP + dUDP <=> ADP + dUTP | cytosol | 2.7.4.6 | QQR02996_1 | -
ATP:dIDP phosphotransferase | ATP + dIDP <=> ADP + dITP | cytosol | 2.7.4.6 | QQR02996_1 | -

Subsystem: purine deoxyribonucleosides salvage